DUMP biosynthesis in Sphingobium xenophagum

Class: Pyrimidine metabolism. Proteins placed by automatic annotation (unreviewed entries).

Sub-pathway: dUMP from dCTP (dUTP route)
Step 1 of 2: dCTP deaminase (EC 3.5.4.13). Genes: dcd (MBESOW_P2725, A0A249MUM3)
  dCTP + H2O + H(+) = dUTP + NH4(+) [RHEA:22680]
Step 2 of 2: dUTP diphosphatase (EC 3.6.1.23). Genes: dut (MBESOW_P0693, A0A401IYK3)
  dUTP + H2O = dUMP + diphosphate + H(+) [RHEA:10248]
